Organism: Oropetium thomaeum
Source: MapMan bin assignment (PLAZA 5.0)

Genes assigned to this bin (1):
- Ot_Chr4_g26810

MapMan bin: Cell cycle organisation > mitosis and meiosis > meiotic recombination > meiotic double strand break initiation > accessory protein (PRD3/PAIR1)
Identifier: 13.3.5.2.4
Parent bin: Cell cycle organisation > mitosis and meiosis > meiotic recombination > meiotic double strand break initiation
